Butanoate metabolism in Planococcus koreensis

Class: Lipid metabolism. Proteins placed by automatic annotation (unreviewed entries).

Other members. Genes: HNQ44_000628 (A0A7W8CPR6), HNQ44_000909 (A0A7W8FTF9)
